Urea cycle in Neopipo cinnamomea

Class: Nitrogen metabolism. Proteins placed by automatic annotation (unreviewed entries).

Sub-pathway: (N(omega)-L-arginino)succinate from L-aspartate and L-citrulline
Step 1 of 1: argininosuccinate synthase (EC 6.3.4.5). Genes: Ass1 (NEOCIN_R03045, A0A7K4QNE4)
  L-citrulline + L-aspartate + ATP = 2-(N(omega)-L-arginino)succinate + AMP + diphosphate + H(+) [RHEA:10932]
